# Cell cycle organisation > DNA replication > elongation > DNA polymerase epsilon complex > catalytic component POL2/POLE1

Organism: Trifolium pratense
Source: MapMan bin assignment (PLAZA 5.0)

Genes assigned to this bin (2):
- TPR.G15595
- TPR.G328

Identifier: 13.2.3.3.1
Parent bin: Cell cycle organisation > DNA replication > elongation > DNA polymerase epsilon complex
